Glycolysis / Gluconeogenesis in Homo sapiens
Subsystem of HepG2 (ecModels, cell_lines), a genome-scale metabolic model of Homo sapiens. It holds 37 reactions and 54 genes.

- ethanol + NAD+ → acetaldehyde + H+ + NADH in the cytosol. HMR_3905 (EC 1.1.1.1, 1.1.1.71), encoded by ADHFE1 or ADH6 or PTGR3 or ADH5 or ADH4.
- acetaldehyde + H2O + NADP+ → acetate + H+ + NADPH in the cytosol. HMR_4283 (EC 1.2.1.5), encoded by ALDH3B1 or ALDH3A1.
- acetate + ATP + CoA → acetyl-CoA + AMP + PPi in the cytosol. HMR_4097 (EC 6.2.1.1), encoded by ACSS2.
- acetate + ATP → acetyl adenylate + PPi in the cytosol. HMR_4133 (EC 6.2.1.1), encoded by ACSS2.
- acetyl adenylate + CoA → acetyl-CoA + AMP in the cytosol. HMR_4108 (EC 6.2.1.1), encoded by ACSS2.
- ethanol + NADP+ → acetaldehyde + H+ + NADPH in the cytosol. HMR_3907 (EC 1.1.1.2), encoded by AKR1A1.
- CoA + NAD+ + pyruvate → acetyl-CoA + CO2 + H+ + NADH in the mitochondria. HMR_4137 (EC 1.2.4.1, 2.3.1.12, 1.8.1.4, 1.2.1.51), encoded by DLD or PDHX or PDHA1 or DLAT or PDHB.
- H+ + NADH + pyruvate ⇌ L-lactate + NAD+ in the peroxisome. HMR_4281 (EC 1.1.1.27), encoded by LDHB or UEVLD.
- acetaldehyde + H2O + NAD+ → acetate + H+ + NADH in the mitochondria. HMR_8357 (EC 1.2.1.3), encoded by ALDH3A2 or ALDH2 or ALDH1B1 or ALDH9A1 or ALDH7A1.
- acetate + ATP + CoA → acetyl-CoA + AMP + PPi in the mitochondria. HMR_4099 (EC 6.2.1.1), encoded by ACSS3 or ACSS1.
- DHAP + erythrose-4-phosphate → sedoheptulose-1,7-bisphosphate in the cytosol. HMR_4355 (EC 4.1.2.13), encoded by ALDOC or ALDOA.
- H2O + methylglyoxal + NADP+ → H+ + NADPH + pyruvate in the cytosol. HMR_4360 (EC 1.2.1.49), encoded by PTGR3.
- H+ + NADH + pyruvate ⇌ L-lactate + NAD+ in the cytosol. HMR_4388 (EC 1.1.1.27), encoded by LDHB or UEVLD.
- 2-phospho-D-glycerate ⇌ H2O + PEP in the cytosol. HMR_4363 (EC 4.2.1.11), encoded by ENO1 or ENO3 or ENO2.
- ADP + PEP → ATP + pyruvate in the cytosol. HMR_4358 (EC 2.7.1.40), encoded by PKM or TMEM54 or PKLR or HCN3.
- 2-phospho-D-glycerate ⇌ 3-phospho-D-glycerate in the cytosol. HMR_4365 (EC 5.4.2.1, 5.4.2.4), encoded by PGAM1 or BPGM or PGAM4.
- 1,3-bisphospho-D-glycerate + ADP ⇌ 3-phospho-D-glycerate + ATP in the cytosol. HMR_4368 (EC 2.7.2.3), encoded by PGK1 or MIA3.
- 1,3-bisphospho-D-glycerate + H2O → 3-phospho-D-glycerate + Pi in the cytosol. HMR_4370 (EC 3.6.1.7), encoded by ACYP1 or ACYP2.
- 1,3-bisphospho-D-glycerate → 2,3-bisphospho-D-glycerate in the cytosol. HMR_4371 (EC 5.4.2.1, 5.4.2.4), encoded by PGAM1 or BPGM or PGAM4.
- 2,3-bisphospho-D-glycerate + H2O → 3-phospho-D-glycerate + Pi in the cytosol. HMR_4372 (EC 3.1.3.13), encoded by BPGM.
- 1,3-bisphospho-D-glycerate + H+ + NADH ⇌ GAP + NAD+ + Pi in the cytosol. HMR_4373 (EC 1.2.1.12), encoded by GAPDH.
- DHAP + GAP ⇌ fructose-1,6-bisphosphate in the cytosol. HMR_4375 (EC 4.1.2.13), encoded by ALDOC or ALDOA.
- DHAP ⇌ GAP in the cytosol. HMR_4391 (EC 5.3.1.1), encoded by TPI1.
- glucose-1-phosphate ⇌ glucose-6-phosphate in the cytosol. HMR_4396 (EC 5.4.2.2, 5.4.2.5, 5.4.2.6, 5.2.2.2), encoded by PGM1 or PGM2.
- fructose-6-phosphate ⇌ glucose-6-phosphate in the cytosol. HMR_4381 (EC 5.3.1.9), encoded by GPI.
- beta-D-glucose-6-phosphate ⇌ glucose-6-phosphate in the cytosol. Alpha-D-Glucose 6-Phosphate Ketol-Isomerase (EC 5.3.1.9), encoded by GPI.
- glucose-6-phosphate + H2O → glucose + Pi in the endoplasmic reticulum. HMR_4521 (EC 3.1.3.9), encoded by G6PC3.
- lipoamide + pyruvate → CO2 + S-acetyldihydrolipoamide in the mitochondria. HMR_6410 (EC 1.2.4.1), encoded by PDHA1 or PDHB.
- CoA + S-acetyldihydrolipoamide → acetyl-CoA + dihydrolipoamide in the mitochondria. HMR_6412 (EC 2.3.1.12), encoded by DLAT.
- beta-D-glucose ⇌ glucose in the cytosol. HMR_7745 (EC 5.1.3.3), encoded by GALM.
- ATP + glucose → ADP + glucose-6-phosphate in the cytosol. HMR_4394 (EC 2.7.1.1, 2.7.1.2, 2.7.1.147), encoded by HKDC1 or ADPGK or HK2.
- ATP + beta-D-glucose → ADP + beta-D-glucose-6-phosphate in the cytosol. HMR_7746 (EC 2.7.1.1, 2.7.1.2), encoded by HKDC1 or HK2.
- beta-D-glucose-6-phosphate ⇌ fructose-6-phosphate in the cytosol. Beta-D-Glucose 6-Phosphate Ketol-Isomerase (EC 5.3.1.9), encoded by GPI.
- ATP + fructose-6-phosphate → ADP + fructose-1,6-bisphosphate in the cytosol. HMR_4379 (EC 2.7.1.11), encoded by PFKP or PFKL or PFKM or CFAP410.
- fructose-6-phosphate + UTP → fructose-1,6-bisphosphate + UDP in the cytosol. HMR_4301 (EC 2.7.1.11), encoded by PFKP or PFKL or PFKM or CFAP410.
- ADP + beta-D-glucose → AMP + beta-D-glucose-6-phosphate in the cytosol. HMR_7747 (EC 2.7.1.147), encoded by ADPGK.
- ethanol + H2O2 → acetaldehyde + 2 H2O in the peroxisome. HMR_8360 (EC 1.11.1.6), encoded by CAT.